Organism: Arabidopsis thaliana
Source: MapMan bin assignment (PLAZA 5.0)

Core components (14):
AT1G32710, AT1G80230, AT2G07687, AT2G47380, AT3G15640, AT4G28060, AT4G37830, AT5G40382, AT5G57815, AT5G61310, ATMG00730, cox1, cox2, COX6B

Accessory assembly components (13):
- AT1G48510 (Surfeit locus 1 cytochrome c oxidase biogenesis protein)
- OXA1L (inner membrane protein OXA1-like protein)
- COX15 (cytochrome c oxidase 15)
- HCC2 (Thioredoxin superfamily protein)
- AT4G14145 (cytochrome C oxidase assembly protein)
- COX19-2 (cytochrome c oxidase 19-2)
- COX17 (cytochrome c oxidase 17)
- COX19-1 (cytochrome c oxidase 19-1)
- AT1G02410 (cytochrome c oxidase assembly protein CtaG / Cox11 family)
- HCC1 (electron transport SCO1/SenC family protein)
- SURF1 (Surfeit locus 1 cytochrome c oxidase biogenesis protein)
- AT1G53030 (Cytochrome C oxidase copper chaperone (COX17))
- OXA1 (inner membrane OXA1-like protein)

MapMan bin: Cellular respiration > oxidative phosphorylation > cytochrome c oxidase complex
Identifier: 2.4.5
Parent bin: Cellular respiration > oxidative phosphorylation
Child terms with annotated genes: Cellular respiration > oxidative phosphorylation > cytochrome c oxidase complex > core components (14); Cellular respiration > oxidative phosphorylation > cytochrome c oxidase complex > accessory assembly components (13)
